# 676739304 targets

Organism: Sisymbrium irio
Source: PlantRegMap
Method: promoter motif matches that lie in conserved elements or pass the FunTFBS conservation filter

Targets with a functional binding site (FunTFBS) (501):
676742436, 676716630, 676742776, 676763006, 676735968, 676729986, 676737794, 676767252, 676755700, 676734662, 676766118, 676788862, 676727964, 676747426, 676715106, 676752548, 676752572, 676728496, 676759324, 676762334, 676748460, 676755058, 676789350, 676748278, 676720578,
676750710, 676721884, 676720740, 676714872, 676737624, 676725568, 676713970, 676765764, 676765482, 676733950, 676741442, 676709912, 676735370, 676772372, 676723924, 676786608, 676785102, 676727540, 676725562, 676758336, 676767288, 676764552, 676789002, 676717698, 676735032,
676738624, 676737750, 676716514, 676737394, 676732502, 676734596, 676742848, 676709598, 676724578, 676740284, 676775906, 676733100, 676739342, 676731316, 676790084, 676742516, 676752650, 676769976, 676737386, 676782218, 676747016, 676708804, 676709600, 676721280, 676785642,
676710794, 676756454, 676729418, 676728850, 676777130, 676744052, 676719344, 676724242, 676739372, 676749362, 676752320, 676712602, 676782282, 676767906, 676732734, 676755192, 676780782, 676760744, 676769164, 676717770, 676794188, 676741664, 676732860, 676747788, 676766608,
676717570, 676734986, 676723936, 676741458, 676787942, 676780722, 676751534, 676740282, 676737934, 676780182, 676752928, 676754612, 676787916, 676718874, 676763832, 676752936, 676789324, 676782698, 676735966, 676760656, 676746510, 676762654, 676714648, 676753388, 676749412,
676746684, 676784646, 676764994, 676731468, 676793708, 676755866, 676731744, 676765062, 676754760, 676789456, 676790440, 676717806, 676760742, 676734754, 676725510, 676738002, 676764962, 676768434, 676790042, 676793028, 676738286, 676744018, 676731154, 676766246, 676747068,
676737982, 676776696, 676737938, 676739346, 676761300, 676742128, 676739308, 676786342, 676748252, 676749148, 676725360, 676788348, 676724652, 676743438, 676737798, 676766878, 676773654, 676745754, 676746162, 676733646, 676794604, 676785644, 676738046, 676740086, 676760738,
676712730, 676778662, 676794814, 676737792, 676714670, 676778076, 676731256, 676765356, 676723074, 676715682, 676717064, 676739562, 676715366, 676735182, 676752832, 676762652, 676718946, 676751064, 676786648, 676753040, 676790276, 676748258, 676751840, 676788210, 676745160,
676738188, 676745768, 676758334, 676754528, 676788158, 676751386, 676735086, 676709914, 676787954, 676760066, 676751904, 676782428, 676721110, 676788258, 676767250, 676757140, 676741634, 676746048, 676754892, 676774866, 676758496, 676745750, 676721556, 676760358, 676755848,
676734692, 676763834, 676731234, 676729202, 676738186, 676736604, 676729594, 676756388, 676754250, 676780242, 676781660, 676734518, 676735576, 676718052, 676725896, 676721722, 676714340, 676726786, 676747646, 676711574, 676722094, 676754886, 676742290, 676734672, 676782204,
676738184, 676773086, 676743036, 676728468, 676778294, 676727294, 676779272, 676733138, 676793706, 676719916, 676755406, 676757632, 676728316, 676776674, 676784902, 676740676, 676726866, 676771538, 676766542, 676791036, 676764188, 676746278, 676789206, 676747668, 676789408,
676726862, 676718310, 676755698, 676733514, 676762618, 676786122, 676743774, 676728282, 676720418, 676734782, 676789064, 676789450, 676747790, 676780928, 676792998, 676719340, 676720558, 676724692, 676760244, 676759484, 676726044, 676751494, 676751548, 676751560, 676745418,
676726888, 676756692, 676731120, 676757368, 676789062, 676785652, 676747742, 676744708, 676753976, 676719368, 676781912, 676788858, 676732352, 676720048, 676716540, 676723544, 676751062, 676754116, 676765760, 676739410, 676718070, 676773040, 676756500, 676766622, 676736694,
676756700, 676728242, 676742082, 676718176, 676781612, 676742286, 676754788, 676780018, 676737404, 676712918, 676751352, 676773248, 676726392, 676764366, 676720652, 676741296, 676792912, 676721282, 676728260, 676735322, 676773246, 676734988, 676786624, 676752344, 676716232,
676743456, 676745972, 676747746, 676740508, 676739930, 676748070, 676783140, 676708204, 676707930, 676731152, 676714652, 676755362, 676766018, 676733642, 676708332, 676710104, 676754326, 676780674, 676789974, 676771078, 676734646, 676785196, 676748300, 676762336, 676718402,
676720662, 676716248, 676728452, 676737522, 676785412, 676764996, 676775288, 676717166, 676726842, 676785534, 676760360, 676720262, 676734774, 676762104, 676744256, 676745692, 676755710, 676752682, 676754142, 676730586, 676732404, 676726066, 676781024, 676731344, 676724550,
676731724, 676755212, 676757678, 676725246, 676721718, 676747730, 676745028, 676727110, 676723384, 676716238, 676774534, 676766206, 676782484, 676710770, 676744026, 676790482, 676711572, 676754868, 676743172, 676763004, 676718296, 676727174, 676736570, 676789354, 676720812,
676767880, 676712386, 676733612, 676778326, 676754324, 676786192, 676744706, 676712056, 676785590, 676712598, 676750044, 676739708, 676758380, 676760770, 676722308, 676787326, 676789006, 676733650, 676760658, 676721156, 676730462, 676781474, 676764800, 676724988, 676738296,
676734536, 676781712, 676728212, 676733842, 676767270, 676751656, 676785834, 676748036, 676739470, 676718598, 676737748, 676744666, 676710706, 676738692, 676747744, 676745720, 676737544, 676713470, 676771248, 676716952, 676787856, 676791052, 676739572, 676708472, 676742772,
676737878, 676766946, 676754866, 676757366, 676755360, 676780962, 676724086, 676783142, 676714166, 676723466, 676755240, 676729582, 676786558, 676780180, 676720854, 676742882, 676727310, 676764896, 676784118, 676767732, 676738528, 676748818, 676789060, 676776878, 676708162,
676759206

Targets with a motif in a conserved element (2022):
676782304, 676722128, 676735564, 676779906, 676740584, 676714386, 676766190, 676709776, 676753440, 676719410, 676739170, 676709378, 676714852, 676746372, 676737790, 676723656, 676716562, 676790988, 676744022, 676708586, 676735492, 676745666, 676740666, 676715028, 676753710,
676757128, 676729462, 676760632, 676713914, 676714962, 676789578, 676709736, 676776998, 676774734, 676715624, 676720990, 676740016, 676744958, 676785768, 676740648, 676793444, 676773048, 676752938, 676744604, 676784482, 676749214, 676740352, 676789726, 676720352, 676721200,
676775704, 676744694, 676721186, 676791856, 676784132, 676788400, 676737774, 676776184, 676789740, 676727948, 676726632, 676725844, 676710940, 676751408, 676721270, 676775366, 676710028, 676732542, 676732104, 676762632, 676716638, 676724674, 676745178, 676743274, 676723600,
676735142, 676768696, 676729716, 676735540, 676763088, 676747982, 676724484, 676735302, 676718022, 676730702, 676712646, 676715474, 676764260, 676743234, 676780816, 676794306, 676749356, 676761336, 676733700, 676709774, 676741006, 676779300, 676709862, 676784716, 676751500,
676740842, 676714370, 676776714, 676727222, 676723732, 676773194, 676767246, 676758016, 676727220, 676714208, 676744632, 676752184, 676782538, 676732460, 676764934, 676753504, 676777140, 676760364, 676753548, 676721594, 676712586, 676726740, 676786250, 676752790, 676733496,
676788054, 676781664, 676761466, 676765130, 676752082, 676765212, 676789714, 676743800, 676711914, 676762698, 676732550, 676725634, 676734884, 676743582, 676726206, 676742316, 676714326, 676725358, 676712390, 676734902, 676765954, 676734852, 676781010, 676773216, 676761460,
676756862, 676761430, 676724638, 676711322, 676751348, 676747752, 676765362, 676788070, 676708302, 676727276, 676755076, 676765786, 676780734, 676733348, 676754534, 676746770, 676709998, 676743496, 676745758, 676714722, 676732738, 676725556, 676710004, 676743314, 676748256,
676734674, 676711196, 676737330, 676748296, 676710046, 676748092, 676748456, 676730562, 676739844, 676773756, 676749254, 676749598, 676708296, 676749116, 676715496, 676756866, 676745796, 676780112, 676768422, 676713098, 676734082, 676787526, 676770560, 676750664, 676781772,
676748238, 676715830, 676786076, 676780810, 676709536, 676765136, 676771996, 676715530, 676733544, 676786326, 676777390, 676743184, 676720794, 676735790, 676734558, 676734698, 676716236, 676745918, 676726490, 676792990, 676725694, 676760820, 676739172, 676734836, 676780508,
676744142, 676729204, 676733732, 676754112, 676722228, 676794040, 676738150, 676759078, 676789204, 676714862, 676752364, 676724440, 676737108, 676720792, 676780222, 676745956, 676760266, 676746026, 676727190, 676727900, 676730162, 676780974, 676773940, 676735898, 676723496,
676781144, 676721076, 676786618, 676773062, 676735772, 676711264, 676723028, 676752466, 676787712, 676739722, 676739456, 676751530, 676784728, 676781390, 676787890, 676755264, 676736892, 676712894, 676794564, 676709918, 676723746, 676737402, 676743512, 676744206, 676735918,
676731254, 676755716, 676733992, 676729702, 676724676, 676777992, 676727192, 676710850, 676756882, 676734944, 676720726, 676712768, 676782614, 676764914, 676758506, 676756148, 676717804, 676717786, 676709780, 676730510, 676761358, 676729654, 676789366, 676729330, 676749240,
676747652, 676720242, 676729712, 676756868, 676729746, 676739664, 676731040, 676714682, 676768176, 676736364, 676753398, 676789110, 676723592, 676733516, 676761956, 676782624, 676729562, 676748562, 676742992, 676731054, 676748536, 676763044, 676754540, 676753118, 676733552,
676742996, 676715446, 676734908, 676773272, 676759148, 676772198, 676772182, 676717932, 676730814, 676750258, 676754252, 676758466, 676759108, 676720914, 676714684, 676732020, 676758368, 676715460, 676772154, 676758520, 676728590, 676752312, 676745208, 676789188, 676750704,
676731506, 676734582, 676788122, 676752316, 676794452, 676722204, 676725680, 676761874, 676786172, 676726110, 676731376, 676728434, 676787888, 676752348, 676717724, 676755368, 676745880, 676761498, 676726028, 676790068, 676721412, 676754350, 676737984, 676782444, 676762076,
676762930, 676711194, 676714708, 676718012, 676778134, 676785266, 676726154, 676766124, 676743058, 676744192, 676767832, 676791226, 676709066, 676787886, 676754246, 676759654, 676713276, 676719176, 676731128, 676734898, 676722392, 676787934, 676742988, 676721936, 676724640,
676747540, 676756054, 676739150, 676744024, 676747014, 676792586, 676786598, 676783768, 676786824, 676773038, 676718570, 676763014, 676716620, 676727934, 676732782, 676752734, 676739420, 676755672, 676709716, 676753676, 676780738, 676766146, 676749108, 676789670, 676744602,
676728502, 676723348, 676714718, 676780064, 676793134, 676775978, 676735488, 676713694, 676752534, 676748566, 676729500, 676739374, 676759962, 676728628, 676791048, 676765606, 676709296, 676735500, 676718278, 676764984, 676754586, 676765396, 676747232, 676776608, 676750618,
676748096, 676720476, 676743396, 676769434, 676790996, 676734608, 676746004, 676721274, 676735788, 676742120, 676771884, 676720980, 676735526, 676758480, 676714174, 676778886, 676763420, 676715034, 676719102, 676760278, 676773068, 676771736, 676728324, 676724662, 676722434,
676731064, 676744940, 676759398, 676720878, 676776672, 676742554, 676718162, 676725958, 676754746, 676756902, 676720994, 676794666, 676742386, 676753778, 676756898, 676751742, 676744910, 676724202, 676727602, 676739168, 676759142, 676723300, 676789784, 676752334, 676723586,
676717998, 676742320, 676776814, 676773876, 676722372, 676741898, 676726338, 676735804, 676785686, 676757972, 676794538, 676794628, 676765434, 676759652, 676784990, 676733630, 676785610, 676793976, 676719494, 676783398, 676752918, 676754040, 676715404, 676759750, 676742938,
676751318, 676715448, 676720728, 676740630, 676782054, 676744836, 676749076, 676726838, 676717968, 676755468, 676750630, 676772362, 676709082, 676735090, 676761152, 676753358, 676729542, 676755166, 676747704, 676755748, 676785572, 676711058, 676761330, 676716580, 676735176,
676766050, 676785214, 676791002, 676780730, 676732288, 676722144, 676733636, 676743808, 676709792, 676770578, 676755450, 676731278, 676765166, 676729826, 676726072, 676748292, 676780766, 676772326, 676717756, 676785268, 676738224, 676752556, 676730706, 676721392, 676755610,
676712728, 676762358, 676759210, 676731048, 676757280, 676780680, 676743524, 676731874, 676744258, 676741652, 676747082, 676727060, 676754570, 676720748, 676715010, 676732520, 676731222, 676780044, 676723082, 676723250, 676782464, 676730420, 676779346, 676755478, 676765360,
676765190, 676750296, 676748820, 676747656, 676726030, 676776582, 676744204, 676793978, 676767454, 676728460, 676718404, 676734534, 676724706, 676710806, 676740260, 676739438, 676715886, 676736158, 676741756, 676766620, 676752866, 676781774, 676759958, 676783108, 676778014,
676762530, 676742390, 676754068, 676776716, 676781226, 676728476, 676743240, 676717350, 676736104, 676752944, 676764578, 676754438, 676733696, 676732354, 676743644, 676744648, 676781930, 676735482, 676737850, 676765106, 676717002, 676712664, 676776266, 676727166, 676710112,
676727660, 676723736, 676715088, 676743124, 676748230, 676749278, 676772294, 676786100, 676721228, 676724680, 676776138, 676785786, 676716708, 676712712, 676773478, 676762312, 676771518, 676737772, 676748480, 676750588, 676718036, 676749280, 676760872, 676752228, 676708560,
676713100, 676754078, 676727972, 676709032, 676721688, 676789706, 676786140, 676746074, 676779470, 676723232, 676743104, 676789988, 676720532, 676743880, 676728350, 676722614, 676734642, 676748124, 676759772, 676731884, 676739356, 676742922, 676720572, 676788198, 676755312,
676746102, 676730138, 676739700, 676729570, 676713564, 676728996, 676716600, 676734362, 676762692, 676768830, 676753240, 676723624, 676720790, 676749486, 676714710, 676740444, 676754058, 676724672, 676785542, 676753708, 676758220, 676716704, 676755244, 676760292, 676730812,
676773170, 676775974, 676766488, 676726524, 676740062, 676749884, 676733604, 676782724, 676764118, 676749490, 676759448, 676790486, 676780514, 676779318, 676784154, 676784034, 676734556, 676783934, 676715538, 676760564, 676708300, 676750654, 676709992, 676717144, 676755380,
676743958, 676760160, 676749212, 676756440, 676762614, 676750516, 676711450, 676739196, 676758864, 676785674, 676750130, 676727532, 676781512, 676720658, 676714868, 676779332, 676761510, 676774382, 676732102, 676771126, 676760366, 676714440, 676742958, 676743586, 676755170,
676735774, 676749114, 676786308, 676759424, 676721172, 676718214, 676742438, 676757420, 676748266, 676721234, 676786754, 676789512, 676761150, 676766420, 676788868, 676771796, 676760790, 676785240, 676765188, 676749868, 676723154, 676739466, 676734720, 676726510, 676743632,
676758868, 676742094, 676751216, 676713892, 676790142, 676717288, 676777980, 676774920, 676709312, 676754440, 676748114, 676783678, 676790038, 676726056, 676737838, 676783302, 676762460, 676723610, 676759810, 676712596, 676752132, 676763058, 676790012, 676760178, 676760678,
676784150, 676780060, 676726684, 676781498, 676764944, 676740926, 676753228, 676759058, 676723500, 676721344, 676723346, 676784416, 676751370, 676749394, 676731450, 676748506, 676715222, 676727080, 676788532, 676723202, 676758002, 676711412, 676730024, 676759472, 676753192,
676727260, 676756238, 676735682, 676740478, 676714824, 676722072, 676779360, 676728772, 676723400, 676775110, 676731044, 676758330, 676725330, 676721370, 676792490, 676731174, 676788094, 676727144, 676724178, 676748550, 676743856, 676788236, 676765562, 676735144, 676721204,
676752676, 676780092, 676776412, 676714842, 676713170, 676758384, 676725428, 676744882, 676716650, 676777548, 676791428, 676766052, 676778330, 676748054, 676730978, 676753270, 676744832, 676784934, 676719318, 676784338, 676743836, 676766228, 676743904, 676780822, 676771086,
676712388, 676723314, 676775362, 676735386, 676763046, 676709702, 676754378, 676751102, 676765046, 676759858, 676731146, 676751438, 676761000, 676745852, 676761822, 676744880, 676780540, 676751986, 676743046, 676788572, 676741686, 676758482, 676711800, 676720530, 676740516,
676727592, 676765700, 676719608, 676715848, 676743384, 676724516, 676730058, 676780040, 676718298, 676729450, 676725280, 676755334, 676731752, 676748822, 676766360, 676743106, 676717862, 676731354, 676744376, 676762892, 676727030, 676719380, 676731428, 676724622, 676749110,
676763542, 676789462, 676740186, 676710374, 676757324, 676756210, 676714356, 676745442, 676755708, 676743484, 676742224, 676727590, 676782098, 676721230, 676759596, 676735628, 676713824, 676787710, 676739380, 676752384, 676760886, 676756380, 676736818, 676760594, 676722580,
676762980, 676760870, 676758146, 676725500, 676735548, 676707854, 676786740, 676727504, 676714848, 676740502, 676748810, 676763676, 676716294, 676785526, 676741386, 676723590, 676755802, 676776032, 676736652, 676730474, 676758500, 676788240, 676780694, 676781312, 676789590,
676728026, 676768984, 676729182, 676794212, 676712736, 676754222, 676708972, 676730444, 676781026, 676757674, 676768688, 676756908, 676733710, 676755872, 676773278, 676737718, 676712734, 676709314, 676740460, 676723066, 676748132, 676753572, 676717916, 676714216, 676741072,
676789970, 676727072, 676781428, 676710010, 676779498, 676780992, 676731416, 676708506, 676766234, 676765358, 676715912, 676745716, 676789622, 676742762, 676709420, 676720712, 676716270, 676737764, 676709764, 676760294, 676741368, 676717316, 676729264, 676718400, 676725276,
676718140, 676746418, 676738060, 676776546, 676717114, 676748424, 676743916, 676748532, 676741464, 676790006, 676789246, 676717418, 676753148, 676753294, 676721332, 676773508, 676757354, 676725446, 676751888, 676774220, 676725514, 676717058, 676712124, 676773224, 676715240,
676759462, 676780702, 676754992, 676725176, 676712752, 676748866, 676750632, 676767226, 676770548, 676720722, 676763948, 676724982, 676782226, 676787924, 676727244, 676746082, 676776178, 676712718, 676726214, 676792406, 676789486, 676790030, 676735052, 676723622, 676792408,
676743242, 676742106, 676737208, 676739798, 676751524, 676780670, 676747212, 676753878, 676741018, 676740622, 676734654, 676733590, 676723706, 676752540, 676744662, 676789190, 676760876, 676759806, 676782340, 676786690, 676789054, 676752862, 676755600, 676749334, 676781320,
676725190, 676787426, 676724610, 676742946, 676728098, 676739614, 676761290, 676771590, 676767434, 676743926, 676793018, 676709878, 676732832, 676731130, 676787898, 676722978, 676749410, 676742676, 676781740, 676740638, 676781730, 676786088, 676735006, 676739174, 676751850,
676776702, 676734724, 676774800, 676736758, 676789216, 676744216, 676766298, 676719326, 676760828, 676743894, 676776682, 676743052, 676720822, 676759176, 676762802, 676718238, 676734078, 676760030, 676717100, 676723234, 676742486, 676752554, 676766370, 676755290, 676753700,
676781468, 676765038, 676786738, 676734950, 676715528, 676743510, 676749650, 676782354, 676791614, 676755782, 676792720, 676737256, 676753574, 676757126, 676747230, 676753718, 676761532, 676753442, 676731172, 676718082, 676770650, 676781760, 676784608, 676781040, 676719480,
676779894, 676725058, 676736916, 676714368, 676717442, 676765824, 676737448, 676744044, 676739404, 676776016, 676757294, 676745400, 676722756, 676726964, 676746546, 676763074, 676729564, 676709602, 676749754, 676716724, 676751882, 676708530, 676713206, 676748900, 676756488,
676790798, 676737476, 676753630, 676727354, 676709528, 676747514, 676772360, 676775212, 676770566, 676758938, 676754718, 676732810, 676735806, 676732312, 676775576, 676728622, 676736644, 676720550, 676768634, 676741684, 676773936, 676762326, 676779396, 676727126, 676720756,
676749560, 676722000, 676775912, 676743140, 676789646, 676726554, 676760694, 676754790, 676728228, 676722900, 676723364, 676778890, 676711018, 676723060, 676715574, 676753436, 676737980, 676710768, 676715888, 676716062, 676753532, 676717992, 676739152, 676726370, 676765710,
676726054, 676737674, 676728992, 676731052, 676746422, 676725530, 676739468, 676751322, 676746022, 676760850, 676759724, 676747030, 676720356, 676724544, 676785728, 676753448, 676709962, 676745914, 676763222, 676741076, 676771906, 676764258, 676728970, 676783148, 676721574,
676749318, 676776616, 676726998, 676775916, 676786070, 676726990, 676710024, 676760186, 676734732, 676776120, 676743744, 676717950, 676749178, 676728086, 676792392, 676708866, 676789178, 676789454, 676717864, 676753522, 676760550, 676755950, 676721330, 676766226, 676737518,
676741032, 676757146, 676743480, 676750722, 676760180, 676732754, 676786702, 676724624, 676711168, 676722162, 676744148, 676740578, 676729624, 676742126, 676738050, 676760592, 676731068, 676710822, 676762818, 676767284, 676782574, 676761486, 676788178, 676786186, 676734976,
676743952, 676789320, 676762318, 676735092, 676789746, 676712612, 676754536, 676757286, 676717164, 676775380, 676763434, 676779302, 676782000, 676744576, 676721284, 676710690, 676781114, 676757356, 676753122, 676753450, 676718664, 676786550, 676746182, 676729454, 676728626,
676714688, 676724150, 676720750, 676727914, 676787968, 676790034, 676722660, 676762330, 676720522, 676780698, 676727982, 676755662, 676780646, 676728844, 676743564, 676728766, 676751518, 676752490, 676727924, 676723612, 676764964, 676740354, 676758386, 676744494, 676792274,
676752536, 676776602, 676757998, 676753628, 676735016, 676749906, 676751916, 676768888, 676761496, 676722902, 676745446, 676731868, 676754756, 676738038, 676740844, 676762696, 676786626, 676720654, 676753368, 676771434, 676763678, 676735196, 676753332, 676742104, 676789718,
676743302, 676754370, 676744930, 676737802, 676712732, 676711048, 676789978, 676733410, 676725222, 676776680, 676766178, 676743318, 676727626, 676786778, 676727920, 676765908, 676760028, 676739822, 676758342, 676759390, 676721124, 676788200, 676786596, 676762986, 676771492,
676711186, 676736126, 676715042, 676751448, 676758912, 676760272, 676763920, 676792934, 676753712, 676792666, 676765472, 676784134, 676760586, 676785130, 676772270, 676756218, 676786072, 676733718, 676723018, 676734864, 676762586, 676746528, 676744098, 676734650, 676717156,
676752360, 676776926, 676759068, 676773916, 676750746, 676775048, 676780168, 676767190, 676726216, 676740512, 676742754, 676714644, 676771790, 676764922, 676750678, 676726124, 676730518, 676725976, 676750608, 676752664, 676728572, 676752264, 676712280, 676732592, 676746218,
676723290, 676759218, 676754566, 676730766, 676734850, 676714282, 676779358, 676716552, 676763050, 676742586, 676723712, 676754896, 676720520, 676744346, 676758300, 676769366, 676744932, 676747166, 676742860, 676752714, 676760250, 676725512, 676788922, 676743920, 676743372,
676754814, 676791030, 676780668, 676743566, 676737228, 676741916, 676728506, 676771772, 676713280, 676794532, 676720960, 676718006, 676714948, 676765184, 676783006, 676720474, 676735690, 676745790, 676760718, 676735038, 676736370, 676737976, 676743942, 676766108, 676742928,
676716904, 676784406, 676781738, 676782090, 676758172, 676728738, 676759842, 676733184, 676732672, 676738480, 676737478, 676793432, 676727814, 676730062, 676752074, 676720688, 676726938, 676746654, 676723426, 676764468, 676761494, 676727062, 676763704, 676722192, 676716520,
676747104, 676749604, 676750078, 676720832, 676729670, 676779348, 676753354, 676775986, 676758652, 676758438, 676744814, 676791062, 676721954, 676724230, 676775910, 676736874, 676759422, 676752906, 676752892, 676748534, 676749524, 676780820, 676721242, 676781330, 676735428,
676716676, 676752120, 676764952, 676736230, 676745390, 676786682, 676792708, 676712688, 676782328, 676742592, 676726178, 676747206, 676718206, 676717880, 676727904, 676735614, 676750108, 676727530, 676712606, 676731508, 676717974, 676735030, 676730884, 676756408, 676730700,
676722048, 676737600, 676773652, 676716508, 676742512, 676776922, 676751100, 676786242, 676710080, 676716682, 676758234, 676714348, 676789794, 676751900, 676730446, 676759394, 676728948, 676709826, 676735950, 676722976, 676743236, 676716344, 676743562, 676774580, 676738172,
676788438, 676764990, 676726892, 676748944, 676730516, 676709932, 676713770, 676738034, 676761278, 676723072, 676738190, 676782148, 676741078, 676791074, 676777474, 676784362, 676709804, 676786654, 676739448, 676792930, 676761568, 676758390, 676712662, 676778016, 676758252,
676720710, 676740438, 676729060, 676760664, 676770590, 676760680, 676744884, 676717036, 676764370, 676783638, 676730442, 676786190, 676732984, 676762510, 676721676, 676748402, 676729752, 676766160, 676780692, 676785968, 676743488, 676754588, 676764976, 676708964, 676714734,
676789766, 676758332, 676790032, 676755982, 676794116, 676712746, 676769446, 676752368, 676713172, 676744172, 676766782, 676754538, 676751526, 676743082, 676756690, 676746668, 676773522, 676725354, 676712618, 676724546, 676716946, 676758018, 676786650, 676763042, 676755578,
676762658, 676742914, 676792634, 676781768, 676780090, 676735542, 676723738, 676746258, 676725846, 676708106, 676723458, 676746064, 676722932, 676788968, 676757040, 676732462, 676737212, 676755892, 676734786, 676753082, 676741622, 676771516, 676789776, 676712620, 676791444,
676781266, 676782602, 676753668, 676723030, 676726526, 676727250, 676790024, 676757338, 676765194, 676766890, 676729504, 676756788, 676761652, 676735600, 676737410, 676792660, 676755692, 676781042, 676710014, 676752486, 676742190, 676757104, 676759538, 676735192, 676763448,
676750646, 676747528, 676727620, 676720552, 676758668, 676747088, 676788920, 676716024, 676729718, 676769234, 676739302, 676792418, 676738668, 676729590, 676753716, 676764948, 676752472, 676782560, 676780978, 676779848, 676718350, 676754280, 676780794, 676713238, 676768772,
676746144, 676743696, 676774438, 676759194, 676792420, 676752020, 676775924, 676784060, 676739518, 676757578, 676716698, 676726506, 676731862, 676719512, 676759452, 676780770, 676723236, 676775344, 676773426, 676746124, 676751406, 676752816, 676754604, 676789930, 676765476,
676755370, 676725560, 676720918, 676731298, 676742824, 676738044, 676785730, 676757412, 676710656, 676752222, 676749680, 676780446, 676782616, 676735046, 676734076, 676789764, 676761912, 676708966, 676778864, 676782400, 676788562, 676730956, 676708020, 676778854, 676723904,
676731746, 676719490, 676765732, 676725372, 676759182, 676725570, 676760772, 676752838, 676745254, 676738216, 676718816, 676732494, 676708234, 676782374, 676755328, 676712690, 676716974, 676766418, 676779150, 676784564, 676709978, 676787920, 676758394, 676765088, 676743580,
676762352, 676756746, 676733904, 676742164, 676786106, 676723352, 676725962, 676767548, 676729164, 676739510, 676748100, 676731876, 676735340, 676713944, 676746674, 676775290, 676741126, 676769466, 676780062, 676771550, 676738572, 676787102, 676753984, 676772216, 676714992,
676787722, 676755400, 676751116, 676737138, 676729098, 676739610, 676752070, 676713826, 676738194, 676751796, 676743316, 676732064, 676752170, 676741138, 676742182, 676765822, 676740522, 676752736, 676714814, 676730064, 676726868, 676709390, 676784706, 676787966, 676743924,
676723652, 676739250, 676743666, 676743840, 676761344, 676725000, 676777818, 676782420, 676757962, 676780630, 676777826, 676750648, 676746256, 676738170, 676757950, 676713912, 676720824, 676772364, 676739524, 676724698, 676748980, 676784588, 676727584, 676772822, 676760892,
676790188, 676720934, 676774540, 676716628, 676746504, 676765870, 676729994, 676735908, 676726126, 676752926, 676738464, 676780988, 676739362, 676732584, 676789072, 676724490, 676741454, 676729610, 676762002, 676746118, 676758498, 676781924, 676733452, 676758660, 676738040,
676717216, 676727282, 676755948, 676756748, 676725534, 676737954, 676717810, 676777536, 676715626, 676725838, 676743066, 676718224, 676731252, 676749540, 676710864, 676786310, 676724486, 676714342, 676756074, 676757846, 676709894, 676735484, 676713058, 676710464, 676792050,
676773266, 676724590, 676768946, 676716664, 676729446, 676749694, 676729680, 676714850, 676748330, 676742472, 676753792, 676725442, 676768938, 676759166, 676760652, 676710000, 676788430, 676752750, 676732598, 676733594, 676711028, 676752156
